L-arginine biosynthesis II (acetyl cycle)

Organism: Corchorus capsularis
Source: CcapsularisCyc enzyme list, placed on PMN pathways by enzyme name (computationally predicted pathway/genome database)

Steps:
1. acetyl-CoA + L-glutamate => N-acetyl-L-glutamate + coenzyme A + H+ (EC 2.3.1.1; N-ACETYLTRANSFER-RXN)
   enzyme: N-acetylglutamate synthase, encoded by CCACVL1_21275, CCACVL1_26536
2. N-acetyl-L-glutamate + ATP => N-acetylglutamyl-phosphate + ADP (EC 2.7.2.8; ACETYLGLUTKIN-RXN)
   enzyme: acetylglutamate kinase, encoded by CCACVL1_17965
   follows step 5
3. H+ + N-acetylglutamyl-phosphate + NADPH => N-acetyl-L-glutamate 5-semialdehyde + NADP+ + phosphate (EC 1.2.1.38; N-ACETYLGLUTPREDUCT-RXN)
   enzyme: N-acetylglutamylphosphate reductase, encoded by CCACVL1_11317
4. L-glutamate + N-acetyl-L-glutamate 5-semialdehyde <=> N-acetyl-L-ornithine + 2-oxoglutarate (EC 2.6.1.11; ACETYLORNTRANSAM-RXN)
   enzyme: N-acetylornithine aminotransferase, encoded by CCACVL1_27767
5. L-glutamate + N-acetyl-L-ornithine => N-acetyl-L-glutamate + L-ornithine (EC 2.3.1.35; GLUTAMATE-N-ACETYLTRANSFERASE-RXN)
   enzyme: acetylornithine acetyltransferase, encoded by CCACVL1_21275
6. 2 ATP + L-glutamine + hydrogen carbonate + H2O => L-glutamate + carbamoyl phosphate + 2 ADP + phosphate + 2 H+ (EC 6.3.5.5; CARBPSYN-RXN)
   enzyme: carbamoyl phosphate synthetase, encoded by CCACVL1_17234, CCACVL1_26962, CCACVL1_02520, CCACVL1_16404
7. L-ornithine + carbamoyl phosphate <=> H+ + L-citrulline + phosphate (EC 2.1.3.3; ORNCARBAMTRANSFER-RXN)
   enzyme: ornithine carbamoyltransferase, encoded by CCACVL1_08941
   follows step 5
8. L-aspartate + L-citrulline + ATP => H+ + L-arginino-succinate + diphosphate + AMP (EC 6.3.4.5; ARGSUCCINSYN-RXN)
   enzyme: argininosuccinate synthase, encoded by CCACVL1_11028, CCACVL1_11027
9. L-arginino-succinate => L-arginine + fumarate (EC 4.3.2.1; ARGSUCCINLYA-RXN)
   enzyme: argininosuccinate lyase, encoded by CCACVL1_30269

Genes (13): CCACVL1_21275, CCACVL1_26536, CCACVL1_17965, CCACVL1_11317, CCACVL1_27767, CCACVL1_17234, CCACVL1_26962, CCACVL1_02520, CCACVL1_16404, CCACVL1_08941, CCACVL1_11028, CCACVL1_11027, CCACVL1_30269

Identifier: ARGSYNBSUB-PWY
Pathway class: L-arginine Biosynthesis
Linked pathways: L-glutamate -> L-glutamate Biosynthesis
Evidence in the reference record: computational

Summary (from the reference record of this pathway):
In bacteria, fungi and plants, arginine is synthesized from ornithine. Ornithine can be formed either from the liner pathway (arginine biosynthesis I (via L-ornithine)), or from the cyclic pathway (depicted here). In the linear pathway, acetylornithine deacetylase (NAOD) is required for releasing ornithine from acetylornithine. NAOD activity has not been reported in plants. In the cyclic pathway, acetylornithine:N-acetylglutamate actyltransferase is required for releasing ornithine from acetylornithine. Arabidopsis homologs have been identified for catalyzing each of the steps in arginine biosynthesis. Yet, none has been demonstrated with enzyme activity experimentally.
